Oscillatoria_sp__PCC_6506__Oscillatoria_sp__PCC_9029_net_KBase_model (jackmeersman/ComputationalBiologyResearch): Pentose phosphate pathway
Organism: Kamptonema sp. PCC 6506
17 reactions and 21 genes.
The model file names no subsystems; reactions are grouped by the subsystem or pathway that their identifiers have in BiGG, VMH, KEGG or MetaCyc, so a group may be only a fragment of its pathway.

1. beta-D-Glucose:NAD+ 1-oxoreductase (rxn01108_c0), EC 1.1.1.118, 1.1.1.47
   NAD + beta-D-Glucose <=> NADH + H+ + Gluconolactone  (cytosol_0)
   Genes: ((kb|g.595.peg.4747)) or ((kb|g.595.peg.4747))

2. beta-D-Glucose:NADP+ 1-oxoreductase (rxn01109_c0), EC 1.1.1.119, 1.1.1.47
   NADP + beta-D-Glucose <=> NADPH + H+ + Gluconolactone  (cytosol_0)
   Genes: ((kb|g.595.peg.4747)) or ((kb|g.595.peg.4747))

3. 2 dehydro 3 deoxy D gluconate 6 phosphate D glyceraldehyde 3 phosphate lyase (rxn03884_c0), EC 4.1.2.-, 4.1.2.14
   2-Keto-3-deoxy-6-phosphogluconate <=> Pyruvate + Glyceraldehyde3-phosphate  (cytosol_0)
   Genes: (kb|g.595.peg.5613) and (kb|g.595.peg.5613)

4. sedoheptulose 7 phosphate D glyceraldehyde 3 phosphate glyceronetransferase (rxn01333_c0), EC 2.2.1.2
   Glyceraldehyde3-phosphate + Sedoheptulose7-phosphate <=> D-fructose-6-phosphate + D-Erythrose4-phosphate  (cytosol_0)
   Genes: kb|g.595.peg.3363 or kb|g.595.peg.1252

5. 2 deoxy D ribose 5 phosphate acetaldehyde lyase D glyceraldehyde 3 phosphate forming (rxn00784_c0), EC 4.1.2.4
   deoxyribose-5-phosphate <=> Acetaldehyde + Glyceraldehyde3-phosphate  (cytosol_0)
   Genes: kb|g.595.peg.2431

6. Sedoheptulose 7 phosphate D glyceraldehyde 3 phosphate glycolaldehyde transferase (rxn01200_c0), EC 2.2.1.1
   Glyceraldehyde3-phosphate + Sedoheptulose7-phosphate <=> ribose-5-phosphate + D-Xylulose5-phosphate  (cytosol_0)
   Genes: ((kb|g.595.peg.4624 or kb|g.595.peg.2149)) or ((kb|g.595.peg.23)) or ((kb|g.595.peg.105))

7. D ribose 5 phosphate aldose ketose isomerase (rxn00777_c0), EC 5.3.1.6
   ribose-5-phosphate <=> D-Ribulose5-phosphate  (cytosol_0)
   Genes: kb|g.595.peg.851

8. D-Ribulose-5-phosphate 3-epimerase (rxn01116_c0), EC 5.1.3.1
   D-Ribulose5-phosphate <=> D-Xylulose5-phosphate  (cytosol_0)
   Genes: ((kb|g.595.peg.557)) or ((kb|g.595.peg.2617 or kb|g.595.peg.884))

9. D Xylulose 5 phosphate D glyceraldehyde 3 phosphate lyase adding phosphate acetyl phosphate forming (rxn01187_c0), EC 4.1.2.22, 4.1.2.9
   Phosphate + D-Xylulose5-phosphate => H2O + Glyceraldehyde3-phosphate + Acetylphosphate  (cytosol_0)
   Genes: kb|g.595.peg.4636

10. ATP:D-ribose 5-phosphotransferase (rxn00772_c0), EC 2.7.1.15
   ATP + D-Ribose <=> ADP + H+ + ribose-5-phosphate  (cytosol_0)
   Genes: kb|g.595.peg.3083

11. ATP D ribose 5 phosphate diphosphotransferase (rxn00770_c0), EC 2.7.6.1
   ATP + ribose-5-phosphate <=> AMP + H+ + PRPP  (cytosol_0)
   Genes: kb|g.595.peg.1648

12. D-Ribose 1,5-phosphomutase (rxn00778_c0), EC 5.4.2.2, 5.4.2.7
   Ribose 1-phosphate <=> ribose-5-phosphate  (cytosol_0)
   Genes: ((kb|g.595.peg.5544)) or ((kb|g.595.peg.2866))

13. 2-Deoxy-D-ribose 1-phosphate 1,5-phosphomutase (rxn01986_c0), EC 5.4.2.7
   deoxyribose-1-phosphate <=> deoxyribose-5-phosphate  (cytosol_0)
   Genes: kb|g.595.peg.2866

14. Deoxyribokinase (rxn01987_c0), EC 2.7.1.15
   ADP + H+ + deoxyribose-5-phosphate <=> ATP + Thyminose  (cytosol_0)
   Genes: kb|g.595.peg.3083

15. beta-D-Glucose-6-phosphate:NADP+ 1-oxoreductase (rxn01975_c0), EC 1.1.1.49
   NADP + beta-D-Glucose 6-phosphate <=> NADPH + H+ + 6-phospho-D-glucono-1-5-lactone  (cytosol_0)
   Genes: kb|g.595.peg.1905

16. 6-Phospho-D-glucono-1,5-lactone lactonohydrolase (rxn01476_c0), EC 3.1.1.31
   H2O + 6-phospho-D-glucono-1-5-lactone => H+ + 6-Phospho-D-gluconate  (cytosol_0)
   Genes: kb|g.595.peg.4757

17. 6-Phospho-D-gluconate:NADP+ 2-oxidoreductase (decarboxylating) (rxn01115_c0), EC 1.1.1.351, 1.1.1.44
   NADP + 6-Phospho-D-gluconate => NADPH + CO2 + D-Ribulose5-phosphate  (cytosol_0)
   Genes: kb|g.595.peg.1683

Genes: kb|g.595.peg.4747, kb|g.595.peg.5613, kb|g.595.peg.851, kb|g.595.peg.3083, kb|g.595.peg.557, kb|g.595.peg.2617, kb|g.595.peg.884, kb|g.595.peg.4757, kb|g.595.peg.3363, kb|g.595.peg.1252, kb|g.595.peg.2866, kb|g.595.peg.2431, kb|g.595.peg.1648, kb|g.595.peg.1683, kb|g.595.peg.4636, kb|g.595.peg.4624, kb|g.595.peg.2149, kb|g.595.peg.23, kb|g.595.peg.105, kb|g.595.peg.1905, kb|g.595.peg.5544